Pum3l1
Organism: Rattus norvegicus (translated from human by orthology)
Identifier: M0R548

Regulation collected from pathway and interaction resources:
A0A0G2JSI8 regulates transcription of Pum3l1 [HTRIdb; PMID 20610535]
Foxp3 regulates transcription of Pum3l1 [HTRIdb; PMID 20554955]
Binding partners, no direction known: Hps6 [HPRD, SPIKE; PMID 16169070]